Organism: Oryza minuta

Inferred computationally, by protein orthology, from the curated rice pathway; names of forms and residue numbers follow that pathway's proteins.

Steps (the source gives no order; links and order are inferred where one step's product is used by another), forming a cycle whose starting point here is arbitrary:

Step 1. Arsenite export Lsi2
Equation: arsenite(3-) [cytosol] → arsenite(3-) [extracellular region]
Catalysed by: Homologues of Lsi2 [plasma membrane], arsenite transmembrane transporter activity
Where:
  Homologues of Lsi2 = any of MiLcomp139013_c0_seq1, MiLcomp140857_c0_seq1, MiLcomp141654_c0_seq1, MiLcomp139013_c0_seq2
Followed by: step 2, step 3

Step 2. Arsenite import by aquaporins
Equation: arsenite(3-) [extracellular region] → arsenite(3-) [cytosol]
Catalysed by: Aquaporins [plasma membrane], arsenite transmembrane transporter activity
Where:
  Aquaporins = any of Homologues of Lsi1, MiLcomp138482_c0_seq3, Homologues of NIP3;2
  Homologues of Lsi1 = any of MiLcomp139167_c0_seq3, MiLcomp139167_c0_seq11, MiLcomp139167_c0_seq4, MiLcomp139167_c0_seq5, MiLcomp138482_c0_seq2, MiLcomp138482_c0_seq1, MiLcomp139167_c0_seq12, MiLcomp139167_c0_seq6, MiLcomp139167_c0_seq1, MiLcomp139167_c0_seq2
  Homologues of NIP3;2 = any of MiLcomp138094_c0_seq1, MiLcomp113767_c0_seq1, MiLcomp138094_c0_seq2
Followed by: step 1

Step 3. Arsenite import by NRAMP1
Equation: arsenite(3-) [extracellular region] → arsenite(3-) [cytosol]
Catalysed by: Homologues of NRAMP1 [plasma membrane], arsenite transmembrane transporter activity
Where:
  Homologues of NRAMP1 = any of MiLcomp138810_c0_seq1, MiLcomp107878_c0_seq1, MiLcomp136145_c0_seq1, MiLcomp142688_c0_seq1, MiLcomp142002_c0_seq4, MiLcomp142002_c0_seq3
Followed by: step 1

Step 4. Arsenate import by PT8
Equation: arsenate [extracellular region] → arsenate [cytosol]
Catalysed by: MiLcomp143423_c1_seq1 [plasma membrane], arsenate ion transmembrane transporter activity
Where:
  arsenate = arsenic acid

Step 5. Arsenate import by PT1
Equation: arsenate [extracellular region] → arsenate [cytosol]
Catalysed by: MiLcomp143423_c1_seq1 [plasma membrane], arsenate ion transmembrane transporter activity

Step 6. DMAA import
Equation: DMAA [extracellular region] → DMAA [cytosol]
Catalysed by: Homologues of Lsi1 [plasma membrane], obsolete inorganic molecular entity transmembrane transporter activity
Where:
  DMAA = dimethylarsinic acid

Step 7. MMAA import
Equation: MMAA [extracellular region] → MMAA [cytosol]
Where:
  MMAA = methylarsonic acid

Step 8. Arsenate import by PT4
Equation: arsenate [extracellular region] → arsenate [cytosol]
Catalysed by: MiLcomp143423_c1_seq1 [plasma membrane], arsenate ion transmembrane transporter activity

Members (25): MiLcomp107878_c0_seq1, MiLcomp113767_c0_seq1, MiLcomp136145_c0_seq1, MiLcomp138094_c0_seq1, MiLcomp138094_c0_seq2, MiLcomp138482_c0_seq1, MiLcomp138482_c0_seq2, MiLcomp138482_c0_seq3, MiLcomp138810_c0_seq1, MiLcomp139013_c0_seq1, MiLcomp139013_c0_seq2, MiLcomp139167_c0_seq1, MiLcomp139167_c0_seq11, MiLcomp139167_c0_seq12, MiLcomp139167_c0_seq2, MiLcomp139167_c0_seq3, MiLcomp139167_c0_seq4, MiLcomp139167_c0_seq5, MiLcomp139167_c0_seq6, MiLcomp140857_c0_seq1, MiLcomp141654_c0_seq1, MiLcomp142002_c0_seq3, MiLcomp142002_c0_seq4, MiLcomp142688_c0_seq1, MiLcomp143423_c1_seq1

Pathway: Arsenic uptake and detoxification
Plant Reactome R-OMI-9618218; GO: arsenate ion transmembrane transport (GO:1901684)

Part of: Response to heavy metals